Phosphatidylethanolamine biosynthesis in Sinorhizobium terangae

Class: Phospholipid metabolism. Proteins placed by automatic annotation (unreviewed entries).

Sub-pathway: phosphatidylethanolamine from CDP-diacylglycerol
Step 2 of 2: phosphatidylserine decarboxylase (EC 4.1.1.65). Genes: psd (GHK62_23760, A0A6N7LIF6)
  a 1,2-diacyl-sn-glycero-3-phospho-L-serine + H(+) = a 1,2-diacyl-sn-glycero-3-phosphoethanolamine + CO2 [RHEA:20828]
